Pyruvate metabolism - Methylobacillus flagellatus
KEGG pathway mfa00620
Organism: Methylobacillus flagellatus (Prokaryotes > Bacteria > Betaproteobacteria > Methylobacillus)
Projected from a reference pathway through KEGG orthologs, so not all of it need apply to this organism.
Class: Metabolism > Carbohydrate metabolism

Pyruvate oxidation, pyruvate => acetyl-CoA (module M00307, complete in this genome):
1. Pyruvate + Thiamin diphosphate => 2-(alpha-Hydroxyethyl)thiamine diphosphate. Pyruvate + Thiamin diphosphate <=> 2-(alpha-Hydroxyethyl)thiamine diphosphate + CO2 (R00014, EC 1.2.4.1). Catalysed by pyruvate dehydrogenase E1 component: Mfla_2074.
2. 2-(alpha-Hydroxyethyl)thiamine diphosphate + Enzyme N6-(lipoyl)lysine <=> [Dihydrolipoyllysine-residue acetyltransferase] S-acetyldihydrolipoyllysine + Thiamin diphosphate (R03270, EC 1.2.4.1). Catalysed by pyruvate dehydrogenase E1 component: Mfla_2074.
3. [Dihydrolipoyllysine-residue acetyltransferase] S-acetyldihydrolipoyllysine <=> Acetyl-CoA + Enzyme N6-(dihydrolipoyl)lysine. Acetyl-CoA + Enzyme N6-(dihydrolipoyl)lysine <=> CoA + [Dihydrolipoyllysine-residue acetyltransferase] S-acetyldihydrolipoyllysine (R02569, EC 2.3.1.12). Catalysed by pyruvate dehydrogenase E2 component (dihydrolipoyllysine-residue acetyltransferase): Mfla_2075.
Alternative to steps 1-3: Pyruvate => Acetyl-CoA. Pyruvate + CoA + NAD+ <=> Acetyl-CoA + CO2 + NADH + H+ (R00209, EC 1.2.1.104). Catalysed by pyruvate dehydrogenase E1 component: Mfla_2074; dihydrolipoyl dehydrogenase: Mfla_2076; pyruvate dehydrogenase E2 component (dihydrolipoyllysine-residue acetyltransferase): Mfla_2075.
4. Enzyme N6-(dihydrolipoyl)lysine <=> Enzyme N6-(lipoyl)lysine. Enzyme N6-(dihydrolipoyl)lysine + NAD+ <=> Enzyme N6-(lipoyl)lysine + NADH + H+ (R07618, EC 1.8.1.4). Catalysed by dihydrolipoyl dehydrogenase: Mfla_2076.

Phosphate acetyltransferase-acetate kinase pathway, acetyl-CoA => acetate (module M00579, complete in this genome):
1. Acetyl-CoA <=> Acetyl phosphate. Acetyl-CoA + Orthophosphate <=> CoA + Acetyl phosphate (R00230, EC 2.3.1.8). Catalysed by phosphate acetyltransferase: Mfla_0740.
2. Acetyl phosphate <=> Acetate. ATP + Acetate <=> ADP + Acetyl phosphate (R00315, EC 2.7.2.1). Catalysed by acetate kinase: Mfla_0741.

Further reactions:
Pyruvate <=> Phosphoenolpyruvate. ATP + Pyruvate + H2O <=> AMP + Phosphoenolpyruvate + Orthophosphate (R00199, EC 2.7.9.2). Catalysed by pyruvate, water dikinase: Mfla_2203.
Phosphoenolpyruvate => Pyruvate. ATP + Pyruvate <=> ADP + Phosphoenolpyruvate (R00200, EC 2.7.1.40). Catalysed by pyruvate kinase: Mfla_2244.
Acetate <=> Acetyl adenylate. ATP + Acetate <=> Diphosphate + Acetyl adenylate (R00316, EC 6.2.1.1). Catalysed by acetyl-CoA synthetase: Mfla_1727.
Acetyl adenylate <=> Acetyl-CoA. Acetyl adenylate + CoA <=> AMP + Acetyl-CoA (R00236, EC 6.2.1.1). Catalysed by acetyl-CoA synthetase: Mfla_1727.
Pyruvate => Oxaloacetate. ATP + Pyruvate + HCO3- <=> ADP + Orthophosphate + Oxaloacetate (R00344, EC 6.4.1.1). Catalysed by pyruvate carboxylase subunit A: Mfla_1511; pyruvate carboxylase subunit B: Mfla_1512.
Acetyl-CoA => Malonyl-CoA. ATP + Acetyl-CoA + HCO3- <=> ADP + Orthophosphate + Malonyl-CoA (R00742, EC 6.4.1.2). Catalysed by acetyl-CoA carboxylase, biotin carboxylase subunit: Mfla_0024; acetyl-CoA carboxylase carboxyl transferase subunit alpha: Mfla_1248; acetyl-CoA carboxylase carboxyl transferase subunit beta: Mfla_1696; acetyl-CoA carboxylase biotin carboxyl carrier protein: Mfla_0025.
Acetyl-CoA => alpha-Isopropylmalate. alpha-Isopropylmalate + CoA <=> Acetyl-CoA + 3-Methyl-2-oxobutanoic acid + H2O (R01213, EC 2.3.3.13). Catalysed by 2-isopropylmalate synthase: Mfla_0517, Mfla_0748.
(R)-Lactate <=> Pyruvate. (R)-Lactate + NAD+ <=> Pyruvate + NADH + H+ (R00704, EC 1.1.1.28). Catalysed by D-lactate dehydrogenase: Mfla_0399.
Phosphoenolpyruvate => Pyruvate. Nucleoside triphosphate + Pyruvate <=> NDP + Phosphoenolpyruvate (R02320, EC 2.7.1.40). Catalysed by pyruvate kinase: Mfla_2244.
(S)-Malate <=> Fumarate. (S)-Malate <=> Fumarate + H2O (R01082, EC 4.2.1.2). Catalysed by fumarate hydratase, class I: Mfla_1918.
(S)-Malate <=> Oxaloacetate. (S)-Malate + FAD <=> Oxaloacetate + FADH2 (R01257, EC 1.1.5.4). Catalysed by malate dehydrogenase (quinone): Mfla_0011.
Ethanol <=> Acetaldehyde. Ethanol + NADP+ <=> Acetaldehyde + NADPH + H+ (R00746, EC 1.1.1.2). Catalysed by alcohol dehydrogenase (NADP+): Mfla_2206.
Acetaldehyde <=> Acetate. Acetaldehyde + NADP+ + H2O <=> Acetate + NADPH + H+ (R00711, EC 1.2.1.-). Catalysed by aldehyde dehydrogenase: Mfla_1995.
(R)-S-Lactoylglutathione => (R)-Lactate. (R)-S-Lactoylglutathione + H2O <=> Glutathione + (R)-Lactate (R01736, EC 3.1.2.6). Catalysed by hydroxyacylglutathione hydrolase: Mfla_1481.
(R)-S-Lactoylglutathione <=> Methylglyoxal. (R)-S-Lactoylglutathione <=> Glutathione + Methylglyoxal (R02530, EC 4.4.1.5). Catalysed by lactoylglutathione lyase: Mfla_0739.
Ethanol <=> Acetaldehyde. Ethanol + 2 Ferricytochrome cL <=> Acetaldehyde + 2 Ferrocytochrome cL + 2 H+ (R09127, EC 1.1.2.7). Catalysed by methanol dehydrogenase (cytochrome c) subunit 1: Mfla_2044; methanol dehydrogenase (cytochrome c) subunit 2: Mfla_2041.

Modules complete in this genome:
Phosphate acetyltransferase-acetate kinase pathway, acetyl-CoA => acetate (M00579)
Pyruvate oxidation, pyruvate => acetyl-CoA (M00307)
